Organism: Lotus japonicus
Source: MapMan bin assignment (MapMan store resource 543)

Genes assigned to this bin (1):
- lotjagi5g1v0065800

MapMan bin: Protein biosynthesis > ribosome biogenesis > large ribosomal subunit (LSU) > LSU processome > 60S ribosomal subunit cytoplasmic maturation > maturation factor (REIL)
Identifier: 17.1.2.2.3.2
Parent bin: Protein biosynthesis > ribosome biogenesis > large ribosomal subunit (LSU) > LSU processome > 60S ribosomal subunit cytoplasmic maturation
